L-histidine biosynthesis in Mycena sanguinolenta

Class: Amino-acid biosynthesis. Proteins placed by automatic annotation (unreviewed entries).

Sub-pathway: L-histidine from 5-phospho-alpha-D-ribose 1-diphosphate
Step 1 of 9: ATP phosphoribosyltransferase (EC 2.4.2.17). Genes: MSAN_01648100 (A0A8H7CUL0), MSAN_01323500 (A0A8H7D349)
  1-(5-phospho-beta-D-ribosyl)-ATP + diphosphate = 5-phospho-alpha-D-ribose 1-diphosphate + ATP [RHEA:18473]
Step 3 of 9: phosphoribosyl-AMP cyclohydrolase (EC 3.5.4.19); phosphoribosyl-ATP diphosphatase (EC 3.6.1.31); histidinol dehydrogenase (EC 1.1.1.23). Genes: MSAN_01454900 (A0A8H6YA29)
  1-(5-phospho-beta-D-ribosyl)-5'-AMP + H2O = 1-(5-phospho-beta-D-ribosyl)-5-[(5-phospho-beta-D-ribosylamino)methylideneamino]imidazole-4-carboxamide [RHEA:20049]
  1-(5-phospho-beta-D-ribosyl)-ATP + H2O = 1-(5-phospho-beta-D-ribosyl)-5'-AMP + diphosphate + H(+) [RHEA:22828]
  L-histidinol + 2 NAD(+) + H2O = L-histidine + 2 NADH + 3 H(+) [RHEA:20641]
Step 4 of 9: 1-(5-phosphoribosyl)-5-[(5-phosphoribosylamino)methylideneamino]imidazole-4-carboxamide isomerase (EC 5.3.1.16). Genes: MSAN_01448000 (A0A8H7D153)
  1-(5-phospho-beta-D-ribosyl)-5-[(5-phospho-beta-D-ribosylamino)methylideneamino]imidazole-4-carboxamide = 5-[(5-phospho-1-deoxy-D-ribulos-1-ylimino)methylamino]-1-(5-phospho-beta-D-ribosyl)imidazole-4-carboxamide [RHEA:15469]
Step 5 of 9: imidazole glycerol-phosphate synthase (EC 4.3.2.10); glutaminase (EC 3.5.1.2). Genes: MSAN_02166200 (A0A8H6XEA2)
  5-[(5-phospho-1-deoxy-D-ribulos-1-ylimino)methylamino]-1-(5-phospho-beta-D-ribosyl)imidazole-4-carboxamide + L-glutamine = D-erythro-1-(imidazol-4-yl)glycerol 3-phosphate + 5-amino-1-(5-phospho-beta-D-ribosyl)imidazole-4-carboxamide + L-glutamate + H(+) [RHEA:24793]
  L-glutamine + H2O = L-glutamate + NH4(+) [RHEA:15889]
Step 6 of 9: imidazoleglycerol-phosphate dehydratase (EC 4.2.1.19). Genes: MSAN_01276700 (A0A8H6YHR7)
  D-erythro-1-(imidazol-4-yl)glycerol 3-phosphate = 3-(imidazol-4-yl)-2-oxopropyl phosphate + H2O [RHEA:11040]
Step 8 of 9: histidinol-phosphatase (EC 3.1.3.15). Genes: MSAN_01495500 (A0A8H6YCY5), MSAN_02348800 (A0A8H7CGJ9)
  L-histidinol phosphate + H2O = L-histidinol + phosphate [RHEA:14465]
